Cytoskeleton organisation > endoplasmic reticulum-cytoskeleton-plasma membrane interface > contact site protein (VAP27)
Setaria viridis, MapMan bin assignment (PLAZA 5.0)

Identifier: 20.7.1
Parent bin: Cytoskeleton organisation > endoplasmic reticulum-cytoskeleton-plasma membrane interface

Genes assigned to this bin (10):
- LOC117837764 (vesicle-associated protein 1-3)
- LOC117838921 (vesicle-associated protein 1-3)
- LOC117846973 (uncharacterized LOC117846973)
- LOC117847472 (vesicle-associated protein 1-2)
- LOC117857654 (vesicle-associated protein 2-2)
- LOC117860408 (vesicle-associated protein 1-2)
- LOC117861181 (vesicle-associated protein 1-3)
- LOC117863391 (vesicle-associated protein 1-2)
- LOC117864526 (vesicle-associated protein 1-3)
- LOC117865034 (vesicle-associated protein 2-1)
